eciYali (ecModels, model): RNA degradation
Organism: Yarrowia lipolytica CLIB122
4 reactions and 2 genes.

- ATP + D-fructose 6-phosphate + 7.78089e-07 prot_P59680 => ADP + D-fructose 1,6-bisphosphate + H+ in the cytoplasm. phosphofructokinase (No1), encoded by YALI0D16357g.
- ATP + sedoheptulose 7-phosphate + 7.78089e-07 prot_P59680 => ADP + H+ + sedoheptulose 1,7-bisphosphate in the cytoplasm. phosphofructokinase (s7p) (No1), encoded by YALI0D16357g.
- 2-phospho-D-glyceric acid + 1.2077e-06 prot_Q6C1F3 => H2O + phosphoenolpyruvate in the cytoplasm. enolase (No1), encoded by YALI0F16819g.
- H2O + phosphoenolpyruvate + 8.1531e-06 prot_Q6C1F3 => 2-phospho-D-glyceric acid in the cytoplasm. enolase (reversible) (No1), encoded by YALI0F16819g.

Genes: YALI0F16819g, YALI0D16357g